Organism: Actinidia chinensis
Source: MapMan bin assignment (PLAZA 5.0)

Genes assigned to this bin (1):
- Actinidia04295

MapMan bin: Protein homeostasis > ubiquitin-proteasome system > ubiquitin-fold protein deconjugation > ubiquitin deconjugation > UBP deubiquitinase activities > deubiquitinase (UBP23)
Identifier: 19.2.3.1.1.8
Parent bin: Protein homeostasis > ubiquitin-proteasome system > ubiquitin-fold protein deconjugation > ubiquitin deconjugation > UBP deubiquitinase activities
